Transporters pathway in Kluyveromyces marxianus (part 2 of 9)
Subsystem of kmar (Kluyveromyces_marxianus-GEM), a genome-scale metabolic model of Kluyveromyces marxianus. It holds 691 reactions and 285 genes.

- alpha-D-Glucose [extracellular] + H+ [extracellular] <-> H+ [cytoplasm] + alpha-D-Glucose [cytoplasm]. T00143 11 0 C7 (1.0alpha-D-Glucose(EXTR)+1.0H+(EXTR)<=>1.0alpha-D-Glucose(CYTO)+1.0H+(CYTO)), encoded by COBRAProtein791 or COBRAProtein96 or COBRAProtein97 or COBRAProtein98 or COBRAProtein511 or COBRAProtein382 or COBRAProtein860 or COBRAProtein813 or COBRAProtein882 or COBRAProtein883 or COBRAProtein712 or COBRAProtein893 or COBRAProtein705 or COBRAProtein254 or COBRAProtein245 or COBRAProtein721 or COBRAProtein895 or COBRAProtein898 or COBRAProtein568 or COBRAProtein569 or COBRAProtein570 or COBRAProtein571 or COBRAProtein835 or COBRAProtein903 or COBRAProtein693 or COBRAProtein216 or COBRAProtein632 or COBRAProtein281 or COBRAProtein286 or COBRAProtein403 or COBRAProtein772 or COBRAProtein568 or COBRAProtein569 or COBRAProtein570 or COBRAProtein571 or COBRAProtein572 or COBRAProtein835.
- alpha-D-Glucose [extracellular] <-> alpha-D-Glucose [cytoplasm]. T00135 11 C7 (1.0alpha-D-Glucose(EXTR)<=>1.0alpha-D-Glucose(CYTO)), encoded by COBRAProtein791 or COBRAProtein96 or COBRAProtein97 or COBRAProtein98 or COBRAProtein511 or COBRAProtein382 or COBRAProtein860 or COBRAProtein813 or COBRAProtein882 or COBRAProtein883 or COBRAProtein712 or COBRAProtein893 or COBRAProtein705 or COBRAProtein254 or COBRAProtein245 or COBRAProtein238 or COBRAProtein721 or COBRAProtein898 or COBRAProtein568 or COBRAProtein569 or COBRAProtein570 or COBRAProtein571 or COBRAProtein835 or COBRAProtein903 or COBRAProtein693 or COBRAProtein216 or COBRAProtein418 or COBRAProtein632 or COBRAProtein281 or COBRAProtein286 or COBRAProtein403 or COBRAProtein772 or COBRAProtein568 or COBRAProtein569 or COBRAProtein570 or COBRAProtein571 or COBRAProtein572 or COBRAProtein835.
- H+ [extracellular] + D-Glucose [extracellular] <-> H+ [cytoplasm] + D-Glucose [cytoplasm]. T00143 C7 (1.0D-Glucose(EXTR)+1.0H+(EXTR)<=>1.0D-Glucose(CYTO)+1.0H+(CYTO)), encoded by COBRAProtein791 or COBRAProtein96 or COBRAProtein97 or COBRAProtein98 or COBRAProtein511 or COBRAProtein382 or COBRAProtein860 or COBRAProtein813 or COBRAProtein882 or COBRAProtein883 or COBRAProtein712 or COBRAProtein893 or COBRAProtein705 or COBRAProtein254 or COBRAProtein245 or COBRAProtein721 or COBRAProtein895 or COBRAProtein898 or COBRAProtein568 or COBRAProtein569 or COBRAProtein570 or COBRAProtein571 or COBRAProtein835 or COBRAProtein903 or COBRAProtein693 or COBRAProtein216 or COBRAProtein632 or COBRAProtein281 or COBRAProtein286 or COBRAProtein403 or COBRAProtein772 or COBRAProtein568 or COBRAProtein569 or COBRAProtein570 or COBRAProtein571 or COBRAProtein572 or COBRAProtein835.
- D-Glucose [extracellular] <-> D-Glucose [cytoplasm]. T00135 C7 (1.0D-Glucose(EXTR)<=>1.0D-Glucose(CYTO)), encoded by COBRAProtein791 or COBRAProtein96 or COBRAProtein97 or COBRAProtein98 or COBRAProtein511 or COBRAProtein382 or COBRAProtein860 or COBRAProtein813 or COBRAProtein882 or COBRAProtein883 or COBRAProtein712 or COBRAProtein893 or COBRAProtein705 or COBRAProtein254 or COBRAProtein245 or COBRAProtein238 or COBRAProtein721 or COBRAProtein898 or COBRAProtein568 or COBRAProtein569 or COBRAProtein570 or COBRAProtein571 or COBRAProtein835 or COBRAProtein903 or COBRAProtein693 or COBRAProtein216 or COBRAProtein418 or COBRAProtein632 or COBRAProtein281 or COBRAProtein286 or COBRAProtein403 or COBRAProtein772 or COBRAProtein568 or COBRAProtein569 or COBRAProtein570 or COBRAProtein571 or COBRAProtein572 or COBRAProtein835.
- 4,4-Dimethyl-5alpha-cholesta-8,14,24-trien-3beta-ol [cytoplasm] + ATP [cytoplasm] + H2O [cytoplasm] -> 4,4-Dimethyl-5alpha-cholesta-8,14,24-trien-3beta-ol [extracellular] + Orthophosphate [cytoplasm] + ADP [cytoplasm]. T02790 3595 0 0 0 0 C7 (1.04,4-Dimethyl-5alpha-cholesta-8,14,24-trien-3beta-ol(CYTO)+1.0ATP(CYTO)+1.0H2O(CYTO)=>1.04,4-Dimethyl-5alpha-cholesta-8,14,24-trien-3beta-ol(EXTR)+1.0Orthophosphate(CYTO)+1.0ADP(CYTO)), encoded by COBRAProtein256 or COBRAProtein525 or COBRAProtein731 or COBRAProtein127 or COBRAProtein556.
- alpha,alpha-Trehalose [extracellular] + H+ [extracellular] <-> H+ [cytoplasm] + alpha,alpha-Trehalose [cytoplasm]. T00142 C7 (1.0alpha,alpha-Trehalose(EXTR)+1.0H+(EXTR)<=>1.0alpha,alpha-Trehalose(CYTO)+1.0H+(CYTO)), encoded by COBRAProtein791 or COBRAProtein96 or COBRAProtein97 or COBRAProtein98 or COBRAProtein511 or COBRAProtein860 or COBRAProtein882 or COBRAProtein883 or COBRAProtein893 or COBRAProtein705 or COBRAProtein254 or COBRAProtein245 or COBRAProtein898 or COBRAProtein903 or COBRAProtein693 or COBRAProtein568 or COBRAProtein569 or COBRAProtein570 or COBRAProtein571 or COBRAProtein572 or COBRAProtein835.
- Octadecanoic acid [cytoplasm] <-> Octadecanoic acid [extracellular]. T00016 1423 C9 (1.0Octadecanoicacid(CYTO)<=>1.0Octadecanoicacid(EXTR)), encoded by COBRAProtein128 or COBRAProtein226 or COBRAProtein264 or COBRAProtein552 or COBRAProtein599 or COBRAProtein831.
- CTP [extracellular] <-> CTP [cytoplasm]. T01918 129 C7 (1.0CTP(EXTR)<=>1.0CTP(CYTO)), encoded by COBRAProtein327.
- CDP [mitochondrion] + CTP [cytoplasm] <-> CTP [mitochondrion] + CDP [cytoplasm]. T01190 C4 (1.0CDP(MITO)+1.0CTP(CYTO)<=>1.0CDP(CYTO)+1.0CTP(MITO)), encoded by COBRAProtein305 or COBRAProtein576 or COBRAProtein851 or COBRAProtein787 or COBRAProtein698.
- CDP [extracellular] <-> CDP [cytoplasm]. T01918 124 C7 (1.0CDP(EXTR)<=>1.0CDP(CYTO)), encoded by COBRAProtein327.
- CTP [extracellular] + CDP [cytoplasm] <-> CDP [extracellular] + CTP [cytoplasm]. T01190 C9 (1.0CDP(CYTO)+1.0CTP(EXTR)<=>1.0CDP(EXTR)+1.0CTP(CYTO)), encoded by COBRAProtein305 or COBRAProtein851 or COBRAProtein787 or COBRAProtein698.
- ATP [cytoplasm] + H2O [cytoplasm] + Fecosterol [cytoplasm] -> Fecosterol [extracellular] + Orthophosphate [cytoplasm] + ADP [cytoplasm]. T02790 3592 0 0 0 0 C7 (1.0Fecosterol(CYTO)+1.0ATP(CYTO)+1.0H2O(CYTO)=>1.0Fecosterol(EXTR)+1.0Orthophosphate(CYTO)+1.0ADP(CYTO)), encoded by COBRAProtein256 or COBRAProtein525 or COBRAProtein731 or COBRAProtein127 or COBRAProtein556.
- Deoxyinosine [extracellular] <-> Deoxyinosine [cytoplasm]. T01918 12 C7 (1.0Deoxyinosine(EXTR)<=>1.0Deoxyinosine(CYTO)), encoded by COBRAProtein327.
- GTP [cytoplasm] <-> GTP [mitochondrion]. T01918 85 C4 (1.0GTP(CYTO)<=>1.0GTP(MITO)), encoded by COBRAProtein613.
- D-Mannose [extracellular] <-> D-Mannose [cytoplasm]. T00139 C7 (1.0D-Mannose(EXTR)<=>1.0D-Mannose(CYTO)), encoded by COBRAProtein791 or COBRAProtein96 or COBRAProtein97 or COBRAProtein98 or COBRAProtein511 or COBRAProtein382 or COBRAProtein860 or COBRAProtein813 or COBRAProtein882 or COBRAProtein883 or COBRAProtein712 or COBRAProtein893 or COBRAProtein705 or COBRAProtein254 or COBRAProtein245 or COBRAProtein721 or COBRAProtein898 or COBRAProtein568 or COBRAProtein569 or COBRAProtein570 or COBRAProtein571 or COBRAProtein835 or COBRAProtein903 or COBRAProtein693 or COBRAProtein216 or COBRAProtein632 or COBRAProtein281 or COBRAProtein286 or COBRAProtein403 or COBRAProtein772 or COBRAProtein568 or COBRAProtein569 or COBRAProtein570 or COBRAProtein571 or COBRAProtein572 or COBRAProtein835.
- D-Mannose [extracellular] + H+ [extracellular] <-> H+ [cytoplasm] + D-Mannose [cytoplasm]. T00156 C7 (1.0D-Mannose(EXTR)+1.0H+(EXTR)<=>1.0D-Mannose(CYTO)+1.0H+(CYTO)), encoded by COBRAProtein791 or COBRAProtein96 or COBRAProtein97 or COBRAProtein98 or COBRAProtein511 or COBRAProtein382 or COBRAProtein813 or COBRAProtein883 or COBRAProtein712 or COBRAProtein893 or COBRAProtein705 or COBRAProtein254 or COBRAProtein245 or COBRAProtein721 or COBRAProtein895 or COBRAProtein898 or COBRAProtein568 or COBRAProtein569 or COBRAProtein570 or COBRAProtein571 or COBRAProtein835 or COBRAProtein903 or COBRAProtein693 or COBRAProtein216 or COBRAProtein632 or COBRAProtein281 or COBRAProtein286 or COBRAProtein403 or COBRAProtein772 or COBRAProtein568 or COBRAProtein569 or COBRAProtein570 or COBRAProtein571 or COBRAProtein572 or COBRAProtein835.
- D-Galactose [extracellular] <-> D-Galactose [cytoplasm]. T00138 9 C7 (1.0D-Galactose(EXTR)<=>1.0D-Galactose(CYTO)), encoded by COBRAProtein791 or COBRAProtein96 or COBRAProtein97 or COBRAProtein98 or COBRAProtein511 or COBRAProtein382 or COBRAProtein860 or COBRAProtein813 or COBRAProtein882 or COBRAProtein883 or COBRAProtein712 or COBRAProtein893 or COBRAProtein705 or COBRAProtein254 or COBRAProtein245 or COBRAProtein721 or COBRAProtein898 or COBRAProtein568 or COBRAProtein569 or COBRAProtein570 or COBRAProtein571 or COBRAProtein835 or COBRAProtein903 or COBRAProtein693 or COBRAProtein216 or COBRAProtein632 or COBRAProtein281 or COBRAProtein286 or COBRAProtein403 or COBRAProtein772 or COBRAProtein568 or COBRAProtein569 or COBRAProtein570 or COBRAProtein571 or COBRAProtein572 or COBRAProtein835.
- H+ [extracellular] + D-Galactose [extracellular] <-> H+ [cytoplasm] + D-Galactose [cytoplasm]. T00133 9 0 C7 (1.0D-Galactose(EXTR)+1.0H+(EXTR)<=>1.0D-Galactose(CYTO)+1.0H+(CYTO)), encoded by COBRAProtein791 or COBRAProtein96 or COBRAProtein97 or COBRAProtein98 or COBRAProtein511 or COBRAProtein382 or COBRAProtein860 or COBRAProtein813 or COBRAProtein882 or COBRAProtein883 or COBRAProtein712 or COBRAProtein893 or COBRAProtein705 or COBRAProtein254 or COBRAProtein245 or COBRAProtein721 or COBRAProtein898 or COBRAProtein568 or COBRAProtein569 or COBRAProtein570 or COBRAProtein571 or COBRAProtein835 or COBRAProtein903 or COBRAProtein693 or COBRAProtein216 or COBRAProtein632 or COBRAProtein281 or COBRAProtein286 or COBRAProtein403 or COBRAProtein772 or COBRAProtein568 or COBRAProtein569 or COBRAProtein570 or COBRAProtein571 or COBRAProtein572 or COBRAProtein835.
- 2-Oxobutanoate [cytoplasm] <-> 2-Oxobutanoate [extracellular]. T00016 2080 C9 (1.02-Oxobutanoate(CYTO)<=>1.02-Oxobutanoate(EXTR)), encoded by COBRAProtein128 or COBRAProtein226 or COBRAProtein264 or COBRAProtein552 or COBRAProtein599 or COBRAProtein831 or COBRAProtein613.
- 5-Amino-2-oxopentanoic acid [cytoplasm] <-> 5-Amino-2-oxopentanoic acid [extracellular]. T00016 2088 C9 (1.05-Amino-2-oxopentanoicacid(CYTO)<=>1.05-Amino-2-oxopentanoicacid(EXTR)), encoded by COBRAProtein128 or COBRAProtein226 or COBRAProtein264 or COBRAProtein552 or COBRAProtein599 or COBRAProtein831 or COBRAProtein613.
- myo-Inositol [extracellular] <-> myo-Inositol [cytoplasm]. T00136 C7 (1.0myo-Inositol(EXTR)<=>1.0myo-Inositol(CYTO)), encoded by COBRAProtein883 or COBRAProtein898 or COBRAProtein903 or COBRAProtein281 or COBRAProtein286 or COBRAProtein403 or COBRAProtein772.
- H+ [extracellular] + myo-Inositol [extracellular] <-> H+ [cytoplasm] + myo-Inositol [cytoplasm]. T00162 C7 (1.0myo-Inositol(EXTR)+1.0H+(EXTR)<=>1.0myo-Inositol(CYTO)+1.0H+(CYTO)), encoded by COBRAProtein615 or COBRAProtein791 or COBRAProtein96 or COBRAProtein97 or COBRAProtein98 or COBRAProtein511 or COBRAProtein382 or COBRAProtein860 or COBRAProtein813 or COBRAProtein882 or COBRAProtein883 or COBRAProtein712 or COBRAProtein893 or COBRAProtein705 or COBRAProtein254 or COBRAProtein245 or COBRAProtein721 or COBRAProtein898 or COBRAProtein568 or COBRAProtein569 or COBRAProtein570 or COBRAProtein571 or COBRAProtein835 or COBRAProtein903 or COBRAProtein693 or COBRAProtein216 or COBRAProtein632 or COBRAProtein281 or COBRAProtein286 or COBRAProtein403 or COBRAProtein772 or COBRAProtein568 or COBRAProtein569 or COBRAProtein570 or COBRAProtein571 or COBRAProtein572 or COBRAProtein835.
- D-Xylose [extracellular] + H+ [extracellular] <-> H+ [cytoplasm] + D-Xylose [cytoplasm]. T00132 C7 (1.0D-Xylose(EXTR)+1.0H+(EXTR)<=>1.0D-Xylose(CYTO)+1.0H+(CYTO)), encoded by COBRAProtein791 or COBRAProtein96 or COBRAProtein97 or COBRAProtein98 or COBRAProtein511 or COBRAProtein382 or COBRAProtein860 or COBRAProtein813 or COBRAProtein882 or COBRAProtein883 or COBRAProtein712 or COBRAProtein893 or COBRAProtein705 or COBRAProtein254 or COBRAProtein245 or COBRAProtein721 or COBRAProtein898 or COBRAProtein568 or COBRAProtein569 or COBRAProtein570 or COBRAProtein571 or COBRAProtein835 or COBRAProtein903 or COBRAProtein693 or COBRAProtein216 or COBRAProtein632 or COBRAProtein281 or COBRAProtein286 or COBRAProtein403 or COBRAProtein772 or COBRAProtein568 or COBRAProtein569 or COBRAProtein570 or COBRAProtein571 or COBRAProtein572 or COBRAProtein835.
- D-Xylose [extracellular] <-> D-Xylose [cytoplasm]. T00192 C7 (1.0D-Xylose(EXTR)<=>1.0D-Xylose(CYTO)), encoded by COBRAProtein791 or COBRAProtein96 or COBRAProtein97 or COBRAProtein98 or COBRAProtein511 or COBRAProtein382 or COBRAProtein860 or COBRAProtein813 or COBRAProtein882 or COBRAProtein883 or COBRAProtein712 or COBRAProtein893 or COBRAProtein705 or COBRAProtein254 or COBRAProtein245 or COBRAProtein721 or COBRAProtein898 or COBRAProtein568 or COBRAProtein569 or COBRAProtein570 or COBRAProtein571 or COBRAProtein835 or COBRAProtein903 or COBRAProtein693 or COBRAProtein216 or COBRAProtein632 or COBRAProtein281 or COBRAProtein286 or COBRAProtein403 or COBRAProtein772 or COBRAProtein568 or COBRAProtein569 or COBRAProtein570 or COBRAProtein571 or COBRAProtein572 or COBRAProtein835.
- H+ [cytoplasm] <-> H+ [extracellular]. T00016 2424 C9 (1.0H+(CYTO)<=>1.0H+(EXTR)), encoded by COBRAProtein128 or COBRAProtein226 or COBRAProtein264 or COBRAProtein552 or COBRAProtein599 or COBRAProtein831.
- 3-Dehydrosphinganine [cytoplasm] + ATP [cytoplasm] + H2O [cytoplasm] -> 3-Dehydrosphinganine [extracellular] + Orthophosphate [cytoplasm] + ADP [cytoplasm]. T02790 2005 0 0 0 0 C7 (1.03-Dehydrosphinganine(CYTO)+1.0ATP(CYTO)+1.0H2O(CYTO)=>1.03-Dehydrosphinganine(EXTR)+1.0Orthophosphate(CYTO)+1.0ADP(CYTO)), encoded by COBRAProtein256 or COBRAProtein525 or COBRAProtein731 or COBRAProtein127 or COBRAProtein556.
- ATP [cytoplasm] + H2O [cytoplasm] + Sphinganine [cytoplasm] -> Sphinganine [extracellular] + Orthophosphate [cytoplasm] + ADP [cytoplasm]. T02790 2007 0 0 0 0 C7 (1.0Sphinganine(CYTO)+1.0ATP(CYTO)+1.0H2O(CYTO)=>1.0Sphinganine(EXTR)+1.0Orthophosphate(CYTO)+1.0ADP(CYTO)), encoded by COBRAProtein256 or COBRAProtein525 or COBRAProtein731 or COBRAProtein127 or COBRAProtein556.
- Sphinganine [cytoplasm] <-> Sphinganine [extracellular]. T03187 C7 (1.0Sphinganine(CYTO)<=>1.0Sphinganine(EXTR)), encoded by COBRAProtein904 or COBRAProtein329.
- Dephospho-CoA [extracellular] <-> Dephospho-CoA [cytoplasm]. T01918 181 C7 (1.0Dephospho-CoA(EXTR)<=>1.0Dephospho-CoA(CYTO)), encoded by COBRAProtein327.
- Maltose [extracellular] + H+ [extracellular] <-> H+ [cytoplasm] + Maltose [cytoplasm]. T00134 C7 (1.0Maltose(EXTR)+1.0H+(EXTR)<=>1.0Maltose(CYTO)+1.0H+(CYTO)), encoded by COBRAProtein791 or COBRAProtein96 or COBRAProtein97 or COBRAProtein98 or COBRAProtein511 or COBRAProtein860 or COBRAProtein882 or COBRAProtein883 or COBRAProtein893 or COBRAProtein705 or COBRAProtein254 or COBRAProtein245 or COBRAProtein898 or COBRAProtein903 or COBRAProtein693 or COBRAProtein568 or COBRAProtein569 or COBRAProtein570 or COBRAProtein571 or COBRAProtein572 or COBRAProtein835.
- ADP [mitochondrion] + NAD+ [cytoplasm] <-> NAD+ [mitochondrion] + ADP [cytoplasm]. T01317 C4 (1.0NAD+(CYTO)+1.0ADP(MITO)<=>1.0NAD+(MITO)+1.0ADP(CYTO)), encoded by COBRAProtein751 or COBRAProtein745 or COBRAProtein305 or COBRAProtein273 or COBRAProtein576 or COBRAProtein580 or COBRAProtein851 or COBRAProtein787 or COBRAProtein614 or COBRAProtein698 or COBRAProtein659.
- Xanthosine [extracellular] <-> Xanthosine [cytoplasm]. T01918 185 C7 (1.0Xanthosine(EXTR)<=>1.0Xanthosine(CYTO)), encoded by COBRAProtein327.
- Adenylyl sulfate [extracellular] <-> Adenylyl sulfate [cytoplasm]. T01918 178 C7 (1.0Adenylylsulfate(EXTR)<=>1.0Adenylylsulfate(CYTO)), encoded by COBRAProtein327.
- ATP [cytoplasm] + H2O [cytoplasm] + 4-Guanidinobutanamide [cytoplasm] -> 4-Guanidinobutanamide [extracellular] + Orthophosphate [cytoplasm] + ADP [cytoplasm]. T02790 2683 0 0 0 0 C7 (1.0ATP(CYTO)+1.04-Guanidinobutanamide(CYTO)+1.0H2O(CYTO)=>1.0Orthophosphate(CYTO)+1.0ADP(CYTO)+1.04-Guanidinobutanamide(EXTR)), encoded by COBRAProtein256 or COBRAProtein525 or COBRAProtein731 or COBRAProtein127 or COBRAProtein556.
- 5-Fluorouridine [extracellular] <-> 5-Fluorouridine [cytoplasm]. T01918 190 C7 (1.05-Fluorouridine(EXTR)<=>1.05-Fluorouridine(CYTO)), encoded by COBRAProtein327.
- H+ [extracellular] + Pantothenate [extracellular] <-> H+ [cytoplasm] + Pantothenate [cytoplasm]. T00313 C7 (1.0Pantothenate(EXTR)+1.0H+(EXTR)<=>1.0Pantothenate(CYTO)+1.0H+(CYTO)), encoded by COBRAProtein526 or COBRAProtein59 or COBRAProtein279 or COBRAProtein79 or COBRAProtein553 or COBRAProtein150 or COBRAProtein407 or COBRAProtein405 or COBRAProtein108 or COBRAProtein669 or COBRAProtein197 or COBRAProtein108 or COBRAProtein669 or COBRAProtein563 or COBRAProtein789 or COBRAProtein197.
- H+ [extracellular] + L-Histidinol [cytoplasm] <-> L-Histidinol [extracellular] + H+ [cytoplasm]. T00716 433 0 C7 (1.0L-Histidinol(CYTO)+1.0H+(EXTR)<=>1.0L-Histidinol(EXTR)+1.0H+(CYTO)), encoded by COBRAProtein528 or COBRAProtein3 or COBRAProtein5 or COBRAProtein91 or COBRAProtein336 or COBRAProtein416 or COBRAProtein503 or COBRAProtein544 or COBRAProtein3 or COBRAProtein5 or COBRAProtein91 or COBRAProtein336 or COBRAProtein416 or COBRAProtein503 or COBRAProtein561 or COBRAProtein892 or COBRAProtein238 or COBRAProtein788 or COBRAProtein896 or COBRAProtein3 or COBRAProtein5 or COBRAProtein91 or COBRAProtein416 or COBRAProtein173 or COBRAProtein415 or COBRAProtein528 or COBRAProtein418.
- ATP [cytoplasm] + H2O [cytoplasm] + N-Acylsphingosine [cytoplasm] -> N-Acylsphingosine [extracellular] + Orthophosphate [cytoplasm] + ADP [cytoplasm]. T02790 701 0 0 0 0 C7 (1.0N-Acylsphingosine(CYTO)+1.0ATP(CYTO)+1.0H2O(CYTO)=>1.0N-Acylsphingosine(EXTR)+1.0Orthophosphate(CYTO)+1.0ADP(CYTO)), encoded by COBRAProtein256 or COBRAProtein525 or COBRAProtein731 or COBRAProtein127 or COBRAProtein556.
- ATP [cytoplasm] + H2O [cytoplasm] + Sphinganine 1-phosphate [cytoplasm] -> Sphinganine 1-phosphate [extracellular] + Orthophosphate [cytoplasm] + ADP [cytoplasm]. T02790 677 0 0 0 0 C7 (1.0Sphinganine1-phosphate(CYTO)+1.0ATP(CYTO)+1.0H2O(CYTO)=>1.0Sphinganine1-phosphate(EXTR)+1.0Orthophosphate(CYTO)+1.0ADP(CYTO)), encoded by COBRAProtein256 or COBRAProtein525 or COBRAProtein731 or COBRAProtein127 or COBRAProtein556.
- Uridine [extracellular] <-> Uridine [cytoplasm]. T01918 229 C7 (1.0Uridine(EXTR)<=>1.0Uridine(CYTO)), encoded by COBRAProtein327.
- Adenosine 3',5'-bisphosphate [extracellular] <-> Adenosine 3',5'-bisphosphate [cytoplasm]. T01918 21 C7 (1.0Adenosine3',5'-bisphosphate(EXTR)<=>1.0Adenosine3',5'-bisphosphate(CYTO)), encoded by COBRAProtein327.
- H+ [cytoplasm] + Orthophosphate [cytoplasm] <-> Orthophosphate [mitochondrion] + H+ [mitochondrion]. T01288 C4 (1.0Orthophosphate(CYTO)+1.0H+(CYTO)<=>1.0Orthophosphate(MITO)+1.0H+(MITO)), encoded by COBRAProtein751 or COBRAProtein305 or COBRAProtein273 or COBRAProtein580 or COBRAProtein787 or COBRAProtein698.
- D-Arabinose [extracellular] + H+ [extracellular] <-> H+ [cytoplasm] + D-Arabinose [cytoplasm]. T00160 C7 (1.0D-Arabinose(EXTR)+1.0H+(EXTR)<=>1.0D-Arabinose(CYTO)+1.0H+(CYTO)), encoded by COBRAProtein791 or COBRAProtein96 or COBRAProtein97 or COBRAProtein98 or COBRAProtein511 or COBRAProtein382 or COBRAProtein813 or COBRAProtein883 or COBRAProtein712 or COBRAProtein893 or COBRAProtein705 or COBRAProtein254 or COBRAProtein245 or COBRAProtein721 or COBRAProtein898 or COBRAProtein568 or COBRAProtein569 or COBRAProtein570 or COBRAProtein571 or COBRAProtein835 or COBRAProtein903 or COBRAProtein693 or COBRAProtein216 or COBRAProtein632 or COBRAProtein281 or COBRAProtein286 or COBRAProtein403 or COBRAProtein772 or COBRAProtein568 or COBRAProtein569 or COBRAProtein570 or COBRAProtein571 or COBRAProtein572 or COBRAProtein835.
- S-Adenosyl-4-methylthio-2-oxobutanoate [cytoplasm] <-> S-Adenosyl-4-methylthio-2-oxobutanoate [extracellular]. T00016 4786 C9 (1.0S-Adenosyl-4-methylthio-2-oxobutanoate(CYTO)<=>1.0S-Adenosyl-4-methylthio-2-oxobutanoate(EXTR)), encoded by COBRAProtein128 or COBRAProtein226 or COBRAProtein264 or COBRAProtein552 or COBRAProtein599 or COBRAProtein831.
- Estrone 3-sulfate [cytoplasm] + ATP [cytoplasm] + H2O [cytoplasm] -> Estrone 3-sulfate [extracellular] + Orthophosphate [cytoplasm] + ADP [cytoplasm]. T02790 3069 0 0 0 0 C7 (1.0ATP(CYTO)+1.0H2O(CYTO)+1.0Estrone3-sulfate(CYTO)=>1.0Orthophosphate(CYTO)+1.0ADP(CYTO)+1.0Estrone3-sulfate(EXTR)), encoded by COBRAProtein256 or COBRAProtein525 or COBRAProtein731 or COBRAProtein127 or COBRAProtein556.
- ATP [cytoplasm] + H2O [cytoplasm] + 6-Hydroxyhexanoic acid [cytoplasm] -> 6-Hydroxyhexanoic acid [extracellular] + Orthophosphate [cytoplasm] + ADP [cytoplasm]. T02790 1433 0 0 0 0 C7 (1.06-Hydroxyhexanoicacid(CYTO)+1.0ATP(CYTO)+1.0H2O(CYTO)=>1.06-Hydroxyhexanoicacid(EXTR)+1.0Orthophosphate(CYTO)+1.0ADP(CYTO)), encoded by COBRAProtein256 or COBRAProtein525 or COBRAProtein731 or COBRAProtein127 or COBRAProtein556.
- H+ [extracellular] + beta-Alanine [extracellular] -> H+ [cytoplasm] + beta-Alanine [cytoplasm]. T01399 C7 (1.0beta-Alanine(EXTR)+1.0H+(EXTR)=>1.0beta-Alanine(CYTO)+1.0H+(CYTO)), encoded by COBRAProtein12 or COBRAProtein63 or COBRAProtein94 or COBRAProtein426 or COBRAProtein543 or COBRAProtein783 or COBRAProtein12 or COBRAProtein63 or COBRAProtein94 or COBRAProtein426 or COBRAProtein543 or COBRAProtein783 or COBRAProtein12 or COBRAProtein63 or COBRAProtein94 or COBRAProtein426 or COBRAProtein543 or COBRAProtein783 or COBRAProtein12 or COBRAProtein63 or COBRAProtein94 or COBRAProtein426 or COBRAProtein543 or COBRAProtein783 or COBRAProtein63 or COBRAProtein94 or COBRAProtein543 or COBRAProtein783 or COBRAProtein347 or COBRAProtein290 or COBRAProtein637 or COBRAProtein12 or COBRAProtein63 or COBRAProtein426 or COBRAProtein514 or COBRAProtein783 or COBRAProtein19 or COBRAProtein20 or COBRAProtein19 or COBRAProtein20 or COBRAProtein735 or COBRAProtein591 or COBRAProtein618 or COBRAProtein12 or COBRAProtein426 or COBRAProtein514 or COBRAProtein290 or COBRAProtein637 or COBRAProtein912.
- (R)-2-Hydroxybutane-1,2,4-tricarboxylate [cytoplasm] <-> (R)-2-Hydroxybutane-1,2,4-tricarboxylate [extracellular]. T00016 4029 C9 (1.0(R)-2-Hydroxybutane-1,2,4-tricarboxylate(CYTO)<=>1.0(R)-2-Hydroxybutane-1,2,4-tricarboxylate(EXTR)), encoded by COBRAProtein128 or COBRAProtein226 or COBRAProtein264 or COBRAProtein552 or COBRAProtein599 or COBRAProtein831 or COBRAProtein613.
- D-Ribose [extracellular] + H+ [extracellular] <-> H+ [cytoplasm] + D-Ribose [cytoplasm]. T00180 C7 (1.0D-Ribose(EXTR)+1.0H+(EXTR)<=>1.0D-Ribose(CYTO)+1.0H+(CYTO)), encoded by COBRAProtein791 or COBRAProtein96 or COBRAProtein97 or COBRAProtein98 or COBRAProtein511 or COBRAProtein382 or COBRAProtein860 or COBRAProtein813 or COBRAProtein882 or COBRAProtein883 or COBRAProtein712 or COBRAProtein893 or COBRAProtein705 or COBRAProtein254 or COBRAProtein245 or COBRAProtein721 or COBRAProtein568 or COBRAProtein569 or COBRAProtein570 or COBRAProtein571 or COBRAProtein835 or COBRAProtein903 or COBRAProtein693 or COBRAProtein216 or COBRAProtein632 or COBRAProtein281 or COBRAProtein286 or COBRAProtein403 or COBRAProtein772 or COBRAProtein568 or COBRAProtein569 or COBRAProtein570 or COBRAProtein571 or COBRAProtein572 or COBRAProtein835.
- Riboflavin [extracellular] + H+ [cytoplasm] -> H+ [extracellular] + Riboflavin [cytoplasm]. T00714 749 0 C7 (1.0Riboflavin(EXTR)+1.0H+(CYTO)=>1.0Riboflavin(CYTO)+1.0H+(EXTR)), encoded by COBRAProtein528 or COBRAProtein4 or COBRAProtein544 or COBRAProtein284 or COBRAProtein504 or COBRAProtein704 or COBRAProtein854 or COBRAProtein3 or COBRAProtein5 or COBRAProtein91 or COBRAProtein336 or COBRAProtein416 or COBRAProtein503 or COBRAProtein561 or COBRAProtein892 or COBRAProtein238 or COBRAProtein788 or COBRAProtein896 or COBRAProtein141 or COBRAProtein802 or COBRAProtein173 or COBRAProtein415 or COBRAProtein528 or COBRAProtein418.
- Glycerol [extracellular] + H+ [extracellular] <-> H+ [cytoplasm] + Glycerol [cytoplasm]. T00183 C7 (1.0Glycerol(EXTR)+1.0H+(EXTR)<=>1.0Glycerol(CYTO)+1.0H+(CYTO)), encoded by COBRAProtein791 or COBRAProtein96 or COBRAProtein97 or COBRAProtein98 or COBRAProtein511 or COBRAProtein382 or COBRAProtein860 or COBRAProtein813 or COBRAProtein882 or COBRAProtein883 or COBRAProtein712 or COBRAProtein893 or COBRAProtein705 or COBRAProtein254 or COBRAProtein245 or COBRAProtein721 or COBRAProtein898 or COBRAProtein568 or COBRAProtein569 or COBRAProtein570 or COBRAProtein571 or COBRAProtein835 or COBRAProtein903 or COBRAProtein693 or COBRAProtein216 or COBRAProtein632 or COBRAProtein281 or COBRAProtein286 or COBRAProtein403 or COBRAProtein772 or COBRAProtein568 or COBRAProtein569 or COBRAProtein570 or COBRAProtein571 or COBRAProtein572 or COBRAProtein835.
- Glycerol [extracellular] <-> Glycerol [cytoplasm]. T00074 C7 (1.0Glycerol(EXTR)<=>1.0Glycerol(CYTO)), encoded by COBRAProtein839.
- ATP [cytoplasm] + H2O [cytoplasm] + Sphingosine [cytoplasm] -> Sphingosine [extracellular] + Orthophosphate [cytoplasm] + ADP [cytoplasm]. T02790 190 0 0 0 0 C7 (1.0Sphingosine(CYTO)+1.0ATP(CYTO)+1.0H2O(CYTO)=>1.0Sphingosine(EXTR)+1.0Orthophosphate(CYTO)+1.0ADP(CYTO)), encoded by COBRAProtein256 or COBRAProtein525 or COBRAProtein731 or COBRAProtein127 or COBRAProtein556.
- Sphingosine [cytoplasm] <-> Sphingosine [extracellular]. T03189 C7 (1.0Sphingosine(CYTO)<=>1.0Sphingosine(EXTR)), encoded by COBRAProtein904 or COBRAProtein329.
- 2-Acetolactate [cytoplasm] + ATP [cytoplasm] + H2O [cytoplasm] -> 2-Acetolactate [extracellular] + Orthophosphate [cytoplasm] + ADP [cytoplasm]. T02790 3075 0 0 0 0 C7 (1.02-Acetolactate(CYTO)+1.0ATP(CYTO)+1.0H2O(CYTO)=>1.02-Acetolactate(EXTR)+1.0Orthophosphate(CYTO)+1.0ADP(CYTO)), encoded by COBRAProtein256 or COBRAProtein525 or COBRAProtein731 or COBRAProtein127 or COBRAProtein556.
- beta-D-Fructose [extracellular] + H+ [extracellular] <-> H+ [cytoplasm] + beta-D-Fructose [cytoplasm]. T00154 6 0 C7 (1.0beta-D-Fructose(EXTR)+1.0H+(EXTR)<=>1.0beta-D-Fructose(CYTO)+1.0H+(CYTO)), encoded by COBRAProtein791 or COBRAProtein96 or COBRAProtein97 or COBRAProtein98 or COBRAProtein511 or COBRAProtein382 or COBRAProtein860 or COBRAProtein813 or COBRAProtein882 or COBRAProtein883 or COBRAProtein712 or COBRAProtein893 or COBRAProtein705 or COBRAProtein254 or COBRAProtein245 or COBRAProtein721 or COBRAProtein895 or COBRAProtein898 or COBRAProtein568 or COBRAProtein569 or COBRAProtein570 or COBRAProtein571 or COBRAProtein835 or COBRAProtein903 or COBRAProtein693 or COBRAProtein216 or COBRAProtein632 or COBRAProtein281 or COBRAProtein286 or COBRAProtein403 or COBRAProtein772 or COBRAProtein568 or COBRAProtein569 or COBRAProtein570 or COBRAProtein571 or COBRAProtein572 or COBRAProtein835.
- beta-D-Fructose [extracellular] + Urate [cytoplasm] <-> Urate [extracellular] + beta-D-Fructose [cytoplasm]. T00239 6 0 C7 (1.0beta-D-Fructose(EXTR)+1.0Urate(CYTO)<=>1.0beta-D-Fructose(CYTO)+1.0Urate(EXTR)), encoded by COBRAProtein96 or COBRAProtein97 or COBRAProtein98 or COBRAProtein511 or COBRAProtein382 or COBRAProtein813 or COBRAProtein245 or COBRAProtein721 or COBRAProtein216 or COBRAProtein632 or COBRAProtein568 or COBRAProtein569 or COBRAProtein570 or COBRAProtein571 or COBRAProtein572 or COBRAProtein835.
- beta-D-Fructose [extracellular] <-> beta-D-Fructose [cytoplasm]. T00137 6 C7 (1.0beta-D-Fructose(EXTR)<=>1.0beta-D-Fructose(CYTO)), encoded by COBRAProtein791 or COBRAProtein96 or COBRAProtein97 or COBRAProtein98 or COBRAProtein511 or COBRAProtein382 or COBRAProtein860 or COBRAProtein813 or COBRAProtein882 or COBRAProtein883 or COBRAProtein712 or COBRAProtein893 or COBRAProtein705 or COBRAProtein254 or COBRAProtein245 or COBRAProtein238 or COBRAProtein721 or COBRAProtein898 or COBRAProtein568 or COBRAProtein569 or COBRAProtein570 or COBRAProtein571 or COBRAProtein835 or COBRAProtein903 or COBRAProtein693 or COBRAProtein216 or COBRAProtein418 or COBRAProtein632 or COBRAProtein281 or COBRAProtein286 or COBRAProtein403 or COBRAProtein772 or COBRAProtein568 or COBRAProtein569 or COBRAProtein570 or COBRAProtein571 or COBRAProtein572 or COBRAProtein835.
- D-Fructose [extracellular] + Urate [cytoplasm] <-> Urate [extracellular] + D-Fructose [cytoplasm]. T00239 10 0 C7 (1.0D-Fructose(EXTR)+1.0Urate(CYTO)<=>1.0D-Fructose(CYTO)+1.0Urate(EXTR)), encoded by COBRAProtein96 or COBRAProtein97 or COBRAProtein98 or COBRAProtein511 or COBRAProtein382 or COBRAProtein813 or COBRAProtein245 or COBRAProtein721 or COBRAProtein216 or COBRAProtein632 or COBRAProtein568 or COBRAProtein569 or COBRAProtein570 or COBRAProtein571 or COBRAProtein572 or COBRAProtein835.
- H+ [extracellular] + Urate [extracellular] -> H+ [cytoplasm] + Urate [cytoplasm]. T01667 C7 (1.0Urate(EXTR)+1.0H+(EXTR)=>1.0Urate(CYTO)+1.0H+(CYTO)), encoded by COBRAProtein227.
- Urate [cytoplasm] <-> Urate [extracellular]. T00016 3053 C9 (1.0Urate(CYTO)<=>1.0Urate(EXTR)), encoded by COBRAProtein128 or COBRAProtein226 or COBRAProtein264 or COBRAProtein552 or COBRAProtein599 or COBRAProtein831 or COBRAProtein613.
- D-Fructose [extracellular] + H+ [extracellular] <-> H+ [cytoplasm] + D-Fructose [cytoplasm]. T00154 10 0 C7 (1.0D-Fructose(EXTR)+1.0H+(EXTR)<=>1.0D-Fructose(CYTO)+1.0H+(CYTO)), encoded by COBRAProtein791 or COBRAProtein96 or COBRAProtein97 or COBRAProtein98 or COBRAProtein511 or COBRAProtein382 or COBRAProtein860 or COBRAProtein813 or COBRAProtein882 or COBRAProtein883 or COBRAProtein712 or COBRAProtein893 or COBRAProtein705 or COBRAProtein254 or COBRAProtein245 or COBRAProtein721 or COBRAProtein895 or COBRAProtein898 or COBRAProtein568 or COBRAProtein569 or COBRAProtein570 or COBRAProtein571 or COBRAProtein835 or COBRAProtein903 or COBRAProtein693 or COBRAProtein216 or COBRAProtein632 or COBRAProtein281 or COBRAProtein286 or COBRAProtein403 or COBRAProtein772 or COBRAProtein568 or COBRAProtein569 or COBRAProtein570 or COBRAProtein571 or COBRAProtein572 or COBRAProtein835.
- D-Fructose [extracellular] <-> D-Fructose [cytoplasm]. T00137 10 C7 (1.0D-Fructose(EXTR)<=>1.0D-Fructose(CYTO)), encoded by COBRAProtein791 or COBRAProtein96 or COBRAProtein97 or COBRAProtein98 or COBRAProtein511 or COBRAProtein382 or COBRAProtein860 or COBRAProtein813 or COBRAProtein882 or COBRAProtein883 or COBRAProtein712 or COBRAProtein893 or COBRAProtein705 or COBRAProtein254 or COBRAProtein245 or COBRAProtein238 or COBRAProtein721 or COBRAProtein898 or COBRAProtein568 or COBRAProtein569 or COBRAProtein570 or COBRAProtein571 or COBRAProtein835 or COBRAProtein903 or COBRAProtein693 or COBRAProtein216 or COBRAProtein418 or COBRAProtein632 or COBRAProtein281 or COBRAProtein286 or COBRAProtein403 or COBRAProtein772 or COBRAProtein568 or COBRAProtein569 or COBRAProtein570 or COBRAProtein571 or COBRAProtein572 or COBRAProtein835.
- Orthophosphate [extracellular] -> Orthophosphate [cytoplasm]. T02343 C7 (1.0Orthophosphate(EXTR)=>1.0Orthophosphate(CYTO)), encoded by COBRAProtein459.
- ATP [cytoplasm] + H2O [cytoplasm] + Steryl ester [cytoplasm] -> Steryl ester [extracellular] + Orthophosphate [cytoplasm] + ADP [cytoplasm]. T02790 3036 0 0 0 0 C7 (1.0Sterylester(CYTO)+1.0ATP(CYTO)+1.0H2O(CYTO)=>1.0Sterylester(EXTR)+1.0Orthophosphate(CYTO)+1.0ADP(CYTO)), encoded by COBRAProtein256 or COBRAProtein525 or COBRAProtein731 or COBRAProtein127 or COBRAProtein556.
- Diphosphate [extracellular] -> Diphosphate [cytoplasm]. T00016 3884 C9 (1.0Diphosphate(EXTR)=>1.0Diphosphate(CYTO)), encoded by COBRAProtein128 or COBRAProtein226 or COBRAProtein264 or COBRAProtein552 or COBRAProtein599 or COBRAProtein831.
- Orthophosphate [cytoplasm] <-> Orthophosphate [extracellular]. T00016 3880 C9 (1.0Orthophosphate(CYTO)<=>1.0Orthophosphate(EXTR)), encoded by COBRAProtein128 or COBRAProtein226 or COBRAProtein264 or COBRAProtein552 or COBRAProtein599 or COBRAProtein831.
- Sucrose [extracellular] + H+ [extracellular] <-> H+ [cytoplasm] + Sucrose [cytoplasm]. T00147 C7 (1.0Sucrose(EXTR)+1.0H+(EXTR)<=>1.0Sucrose(CYTO)+1.0H+(CYTO)), encoded by COBRAProtein791 or COBRAProtein96 or COBRAProtein97 or COBRAProtein98 or COBRAProtein511 or COBRAProtein860 or COBRAProtein813 or COBRAProtein882 or COBRAProtein883 or COBRAProtein893 or COBRAProtein705 or COBRAProtein254 or COBRAProtein245 or COBRAProtein895 or COBRAProtein898 or COBRAProtein903 or COBRAProtein693 or COBRAProtein568 or COBRAProtein569 or COBRAProtein570 or COBRAProtein571 or COBRAProtein572 or COBRAProtein835.
- gamma-Amino-gamma-cyanobutanoate [cytoplasm] + ATP [cytoplasm] + H2O [cytoplasm] -> gamma-Amino-gamma-cyanobutanoate [extracellular] + Orthophosphate [cytoplasm] + ADP [cytoplasm]. T02790 3080 0 0 0 0 C7 (1.0gamma-Amino-gamma-cyanobutanoate(CYTO)+1.0ATP(CYTO)+1.0H2O(CYTO)=>1.0gamma-Amino-gamma-cyanobutanoate(EXTR)+1.0Orthophosphate(CYTO)+1.0ADP(CYTO)), encoded by COBRAProtein256 or COBRAProtein525 or COBRAProtein731 or COBRAProtein127 or COBRAProtein556.
- ATP [cytoplasm] + 3beta-Hydroxy-4beta-methyl-5alpha-cholest-7-ene-4alpha-carboxylate [cytoplasm] + H2O [cytoplasm] -> 3beta-Hydroxy-4beta-methyl-5alpha-cholest-7-ene-4alpha-carboxylate [extracellular] + Orthophosphate [cytoplasm] + ADP [cytoplasm]. T02790 4037 0 0 0 0 C7 (1.03beta-Hydroxy-4beta-methyl-5alpha-cholest-7-ene-4alpha-carboxylate(CYTO)+1.0ATP(CYTO)+1.0H2O(CYTO)=>1.03beta-Hydroxy-4beta-methyl-5alpha-cholest-7-ene-4alpha-carboxylate(EXTR)+1.0Orthophosphate(CYTO)+1.0ADP(CYTO)), encoded by COBRAProtein256 or COBRAProtein525 or COBRAProtein731 or COBRAProtein127 or COBRAProtein556.
- D-Glucuronate [cytoplasm] <-> D-Glucuronate [extracellular]. T00016 2827 C9 (1.0D-Glucuronate(CYTO)<=>1.0D-Glucuronate(EXTR)), encoded by COBRAProtein128 or COBRAProtein226 or COBRAProtein264 or COBRAProtein552 or COBRAProtein599 or COBRAProtein831 or COBRAProtein613.
- D-Galactosyl-N-acetyl-D-galactosaminyl-(N-acetylneuraminyl)-D-galactosyl-D-glucosylceramide [cytoplasm] + ATP [cytoplasm] + H2O [cytoplasm] -> D-Galactosyl-N-acetyl-D-galactosaminyl-(N-acetylneuraminyl)-D-galactosyl-D-glucosylceramide [extracellular] + Orthophosphate [cytoplasm] + ADP [cytoplasm]. T02790 2247 0 0 0 0 C7 (1.0D-Galactosyl-N-acetyl-D-galactosaminyl-(N-acetylneuraminyl)-D-galactosyl-D-glucosylceramide(CYTO)+1.0ATP(CYTO)+1.0H2O(CYTO)=>1.0D-Galactosyl-N-acetyl-D-galactosaminyl-(N-acetylneuraminyl)-D-galactosyl-D-glucosylceramide(EXTR)+1.0Orthophosphate(CYTO)+1.0ADP(CYTO)), encoded by COBRAProtein256 or COBRAProtein525 or COBRAProtein731 or COBRAProtein127 or COBRAProtein556.